Organism: Amycolatopsis rifamycinica. Proteins placed by automatic annotation (unreviewed entries).

Sub-pathway: L-valine from pyruvate
Step 1 of 4: acetolactate synthase (EC 2.2.1.6). Genes: DV20_16070 (A0A066U1S1), DV20_16065 (A0A066U2R8)
  2 pyruvate + H(+) = (2S)-2-acetolactate + CO2 [RHEA:25249]
Step 2 of 4: ketol-acid reductoisomerase (NADP(+)) (EC 1.1.1.86); ketol-acid reductoisomerase [NAD(P)(+)] (EC 1.1.1.383). Genes: ilvC (DV20_16060, A0A066UB94)
  (2R)-2,3-dihydroxy-3-methylbutanoate + NADP(+) = (2S)-2-acetolactate + NADPH + H(+) [RHEA:22068]
  (2R,3R)-2,3-dihydroxy-3-methylpentanoate + NADP(+) = (S)-2-ethyl-2-hydroxy-3-oxobutanoate + NADPH + H(+) [RHEA:13493]
Step 3 of 4: dihydroxy-acid dehydratase (EC 4.2.1.9). Genes: ilvD (DV20_16080, A0A066UAZ4)
  (2R)-2,3-dihydroxy-3-methylbutanoate = 3-methyl-2-oxobutanoate + H2O [RHEA:24809]
  (2R,3R)-2,3-dihydroxy-3-methylpentanoate = (S)-3-methyl-2-oxopentanoate + H2O [RHEA:27694]
Step 3 of 4: dihydroxy-acid dehydratase (EC 4.2.1.9). Genes: ilvD (DV20_04005, A0A066UC50)
  (2R,3R)-2,3-dihydroxy-3-methylpentanoate = (S)-3-methyl-2-oxopentanoate + H2O [RHEA:27694]
  (2R)-2,3-dihydroxy-3-methylbutanoate = 3-methyl-2-oxobutanoate + H2O [RHEA:24809]
Step 4 of 4: branched-chain-amino-acid transaminase (EC 2.6.1.42). Genes: DV20_17800 (A0A066U9P5)
  L-leucine + 2-oxoglutarate = 4-methyl-2-oxopentanoate + L-glutamate [RHEA:18321]
  L-valine + 2-oxoglutarate = 3-methyl-2-oxobutanoate + L-glutamate [RHEA:24813]
  L-isoleucine + 2-oxoglutarate = (S)-3-methyl-2-oxopentanoate + L-glutamate [RHEA:24801]

Pathway: L-valine biosynthesis (amino-acid biosynthesis) in Amycolatopsis rifamycinica.
